One carbon pool by folate in unclassified Prevotella (metagenomic species pangenome msp_1014)
Subsystem of Gut microbiome atlas model msp_1014, a genome-scale metabolic model of unclassified Prevotella (metagenomic species pangenome msp_1014). It holds 15 reactions.
The model file names no subsystems; reactions are grouped by the subsystem or pathway that their identifiers have in BiGG, VMH, KEGG or MetaCyc, so a group may be only a fragment of its pathway.

- NADH + H+ + Dihydrofolate -> NAD + Tetrahydrofolate in the cytosol. 5,6,7,8-Tetrahydrofolate:NAD+ oxidoreductase (EC 1.5.1.3), no gene assigned.
- 2 NADP + Tetrahydrofolate -> 2 NADPH + 2 H+ + Folate in the cytosol. dihydrofolate reductase (EC 1.5.1.3), no gene assigned.
- 2 NAD + Tetrahydrofolate <-> 2 NADH + 2 H+ + Folate in the cytosol. 5,6,7,8-Tetrahydrofolate:NAD+ oxidoreductase (EC 1.5.1.3), no gene assigned.
- NADPH + H+ + Dihydrofolate -> NADP + Tetrahydrofolate in the cytosol. 5,6,7,8-Tetrahydrofolate:NADP+ oxidoreductase (EC 1.5.1.3), no gene assigned.
- NADP + 5-10-Methylenetetrahydrofolate <-> NADPH + 5-10-Methenyltetrahydrofolate in the cytosol. 5,10-methylenetetrahydrofolate:NADP+ oxidoreductase (EC 1.5.1.5), no gene assigned.
- H2O + 5-10-Methenyltetrahydrofolate <-> H+ + 10-Formyltetrahydrofolate in the cytosol. 5,10-Methenyltetrahydrofolate 5-hydrolase(decyclizing) (EC 3.5.4.9, 6.3.4.3), no gene assigned.
- 10-Formyltetrahydrofolate + L-Methionyl-tRNA -> H+ + Tetrahydrofolate + N-Formylmethionyl-tRNA in the cytosol. 10-Formyltetrahydrofolate:L-methionyl-tRNA N-formyltransferase (EC 2.1.2.9), no gene assigned.
- H2O + 5-10-Methenyltetrahydrofolate <-> H+ + 5-Formyltetrahydrofolate in the cytosol. S-Aminomethyldihydrolipoylprotein:(6S)-tetrahydrofolate (EC 2.1.2.10), no gene assigned.
- ATP + 5-Formyltetrahydrofolate -> ADP + Phosphate + 5-10-Methenyltetrahydrofolate in the cytosol. 5-Formyltetrahydrofolate cyclo-ligase (ADP-forming) (EC 6.3.3.2), no gene assigned.
- H2O + 5-10-Methenyltetrahydrofolate + GAR -> 2 H+ + Tetrahydrofolate + N-Formyl-GAR in the cytosol. rxn03005 (EC 2.1.2.2), no gene assigned.
- L-Glutamate + 5-Formyltetrahydrofolate -> H+ + Tetrahydrofolate + N-Formyl-L-glutamate in the cytosol. 5-Formyltetrahydrofolate:L-glutamate N-formiminotransferase (EC 2.1.2.5), no gene assigned.
- NAD + Dihydrofolate -> NADH + H+ + Folate in the cytosol. Dihydrofolate:NAD+ oxidoreductase (EC 1.5.1.3), no gene assigned.
- NADP + Dihydrofolate -> NADPH + H+ + Folate in the cytosol. Dihydrofolate:NADP+ oxidoreductase (EC 1.5.1.3), no gene assigned.
- 2 H+ + 5-Formiminotetrahydrofolate -> NH3 + 5-10-Methenyltetrahydrofolate in the cytosol. 5-Formiminotetrahydrofolate ammonia-lyase (cyclizing) (EC 4.3.1.4), no gene assigned.
- NADH + H+ + 5-10-Methylenetetrahydrofolate -> NAD + 5-Methyltetrahydrofolate in the cytosol. 5-methyltetrahydrofolate:NAD+ oxidoreductase (EC 1.5.1.20), no gene assigned.